A KEGG organism pathway
Organism: Candidatus Competibacteraceae bacterium Lyne_18-Q3-R50-59_BATAC.383_cln (Prokaryotes > Bacteria > other Gammaproteobacteria > unclassified Gammaproteobacteria)
Derived from the reference map by orthology, which does not show that the pathway is active here.
Only part of this genome's gene assignments is listed here.

[Reactions]
* L-Alanine <=> D-Alanine (R00401, EC 5.1.1.1). Catalysed by alanine racemase: alr (IPM89_05430).
* D-Glutamate => UDP-N-acetylmuramoyl-L-alanyl-D-glutamate. ATP + UDP-N-acetylmuramoyl-L-alanine + D-Glutamate <=> ADP + Orthophosphate + UDP-N-acetylmuramoyl-L-alanyl-D-glutamate (R02783, EC 6.3.2.9). Catalysed by UDP-N-acetylmuramoylalanine--D-glutamate ligase: IPM89_09930.
* LL-2,6-Diaminoheptanedioate <=> meso-2,6-Diaminoheptanedioate (R02735, EC 5.1.1.7). Catalysed by diaminopimelate epimerase: dapF (IPM89_06110).
* meso-2,6-Diaminoheptanedioate => L-Lysine. meso-2,6-Diaminoheptanedioate <=> L-Lysine + CO2 (R00451, EC 4.1.1.20). Catalysed by diaminopimelate decarboxylase: lysA (IPM89_06125), IPM89_07920.

The pathway described above: D-Amino acid metabolism - Candidatus Competibacteraceae bacterium Lyne_18-Q3-R50-59_BATAC.383_cln
KEGG pathway cbly00470
Class: Metabolism > Metabolism of other amino acids
